Pathway: Carbon fixation pathways in prokaryotes - Maribacter sp. HTCC2170
KEGG pathway fbc00720
Organism: Maribacter sp. HTCC2170 (Prokaryotes > Bacteria > Bacteroidota > Maribacter)
Genes are placed on KEGG's reference pathway by orthology. The organism may not use every step.
Class: Metabolism > Energy metabolism

Phosphate acetyltransferase-acetate kinase pathway, acetyl-CoA => acetate (module M00579, complete in this genome)
1. Acetyl-CoA <=> Acetyl phosphate. Acetyl-CoA + Orthophosphate <=> CoA + Acetyl phosphate (R00230, EC 2.3.1.8). Catalysed by phosphate acetyltransferase: FB2170_00385.
2. Acetyl phosphate <=> Acetate. ATP + Acetate <=> ADP + Acetyl phosphate (R00315, EC 2.7.2.1). Catalysed by acetate kinase: FB2170_00380.

Reductive citrate cycle (Arnon-Buchanan cycle) (module M00173, partly present)
1. Acetyl-CoA => Pyruvate. 2 Reduced ferredoxin + Acetyl-CoA + CO2 + 2 H+ <=> 2 Oxidized ferredoxin + Pyruvate + CoA (R01196, EC 1.2.7.1, 1.2.7.11). Catalysed by 2-oxoglutarate/2-oxoacid ferredoxin oxidoreductase subunit alpha: FB2170_07974; 2-oxoglutarate/2-oxoacid ferredoxin oxidoreductase subunit beta: FB2170_07969; pyruvate-ferredoxin/flavodoxin oxidoreductase: FB2170_07984. Alternatively: Pyruvate + CoA + Oxidized flavodoxin <=> Acetyl-CoA + CO2 + Reduced flavodoxin (R10866, EC 1.2.8.1). Catalysed by pyruvate-ferredoxin/flavodoxin oxidoreductase: FB2170_07984.
2. Pyruvate => Phosphoenolpyruvate. ATP + Pyruvate + Orthophosphate <=> AMP + Phosphoenolpyruvate + Diphosphate (R00206, EC 2.7.9.1). Catalysed by pyruvate, orthophosphate dikinase: FB2170_10126.
3. Phosphoenolpyruvate => Oxaloacetate. Orthophosphate + Oxaloacetate <=> H2O + Phosphoenolpyruvate + CO2 (R00345, EC 4.1.1.31). Catalysed by phosphoenolpyruvate carboxylase: FB2170_16331.
Alternative to steps 2-3: Pyruvate => Oxaloacetate. ATP + Pyruvate + HCO3- <=> ADP + Orthophosphate + Oxaloacetate (R00344, EC 6.4.1.1). Catalysed by pyruvate carboxylase subunit A: FB2170_09711.
4. Oxaloacetate => (S)-Malate. (S)-Malate + NAD+ <=> Oxaloacetate + NADH + H+ (R00342, EC 1.1.1.37). Catalysed by malate dehydrogenase: FB2170_01791.
5. (S)-Malate <=> Fumarate. (S)-Malate <=> Fumarate + H2O (R01082, EC 4.2.1.2). Catalysed by fumarate hydratase, class II: FB2170_12786.
6. Fumarate <=> Succinate. Quinone + Succinate <=> Hydroquinone + Fumarate (R02164, EC 1.3.5.1). Catalysed by succinate dehydrogenase flavoprotein subunit: FB2170_05405; succinate dehydrogenase iron-sulfur subunit: FB2170_05410; succinate dehydrogenase cytochrome b subunit: FB2170_05400.
7. Succinate => Succinyl-CoA. ATP + Succinate + CoA <=> ADP + Orthophosphate + Succinyl-CoA (R00405, EC 6.2.1.5). Catalysed by succinyl-CoA synthetase alpha subunit: FB2170_10896; succinyl-CoA synthetase beta subunit: FB2170_00940.
8. Succinyl-CoA => 2-Oxoglutarate. 2 Reduced ferredoxin + Succinyl-CoA + CO2 + 2 H+ <=> 2 Oxidized ferredoxin + 2-Oxoglutarate + CoA (R01197, EC 1.2.7.11, 1.2.7.3). Catalysed by 2-oxoglutarate/2-oxoacid ferredoxin oxidoreductase subunit alpha: FB2170_07974; 2-oxoglutarate/2-oxoacid ferredoxin oxidoreductase subunit beta: FB2170_07969.
9. 2-Oxoglutarate => Isocitrate. Isocitrate + NADP+ <=> 2-Oxoglutarate + CO2 + NADPH + H+ (R00267, EC 1.1.1.42). Catalysed by isocitrate dehydrogenase: FB2170_13543.
10. Isocitrate => cis-Aconitate. Isocitrate <=> cis-Aconitate + H2O (R01900, EC 4.2.1.3). Catalysed by aconitate hydratase A / 2-methylisocitrate dehydratase: FB2170_00500.
11. cis-Aconitate => Citrate. Citrate <=> cis-Aconitate + H2O (R01325, EC 4.2.1.3). Catalysed by aconitate hydratase A / 2-methylisocitrate dehydratase: FB2170_00500.
12. Citrate => (3S)-Citryl-CoA. Reaction R01322. No gene is listed for this step.
13. (3S)-Citryl-CoA => Oxaloacetate + Acetyl-CoA. Reaction R00354. No gene is listed for this step.

Further reactions
Acetyl-CoA => Malonyl-CoA. ATP + Acetyl-CoA + HCO3- <=> ADP + Orthophosphate + Malonyl-CoA (R00742, EC 6.4.1.2). Catalysed by acetyl-CoA carboxylase, biotin carboxylase subunit: FB2170_06280; acetyl-CoA carboxylase carboxyl transferase subunit alpha: FB2170_00050; acetyl-CoA carboxylase carboxyl transferase subunit beta: FB2170_16796; acetyl-CoA carboxylase biotin carboxyl carrier protein: FB2170_06275.
(S)-Methylmalonyl-CoA => (R)-Methylmalonyl-CoA. (R)-Methylmalonyl-CoA <=> (S)-Methylmalonyl-CoA (R02765, EC 5.1.99.1). Catalysed by methylmalonyl-CoA/ethylmalonyl-CoA epimerase: FB2170_09651.
(R)-Methylmalonyl-CoA <=> Succinyl-CoA (R00833, EC 5.4.99.2). Catalysed by methylmalonyl-CoA mutase: FB2170_09636, FB2170_09681, FB2170_09686.
Acetoacetyl-CoA => Acetyl-CoA. 2 Acetyl-CoA <=> CoA + Acetoacetyl-CoA (R00238, EC 2.3.1.9). Catalysed by acetyl-CoA C-acetyltransferase: FB2170_15078.
10-Formyltetrahydrofolate => 5,10-Methenyltetrahydrofolate. 5,10-Methenyltetrahydrofolate + H2O <=> 10-Formyltetrahydrofolate + H+ (R01655, EC 3.5.4.9). Catalysed by methylenetetrahydrofolate dehydrogenase (NADP+) / methenyltetrahydrofolate cyclohydrolase: FB2170_02300.
5,10-Methenyltetrahydrofolate => 5,10-Methylenetetrahydrofolate. 5,10-Methylenetetrahydrofolate + NADP+ <=> 5,10-Methenyltetrahydrofolate + NADPH (R01220, EC 1.5.1.5). Catalysed by methylenetetrahydrofolate dehydrogenase (NADP+) / methenyltetrahydrofolate cyclohydrolase: FB2170_02300.
5,10-Methylenetetrahydrofolate => 5-Methyltetrahydrofolate. 5-Methyltetrahydrofolate + NAD+ <=> 5,10-Methylenetetrahydrofolate + NADH + H+ (R07168, EC 1.5.1.54). Catalysed by methylenetetrahydrofolate reductase (NADH): FB2170_17126.
Acetate => Acetyl-CoA. ATP + Acetate + CoA <=> AMP + Diphosphate + Acetyl-CoA (R00235, EC 6.2.1.1). Catalysed by acetyl-CoA synthetase: FB2170_09726.

Modules complete in this genome
Phosphate acetyltransferase-acetate kinase pathway, acetyl-CoA => acetate (M00579)
